Organism: Prasinoderma coloniale
Source: MapMan bin assignment (PLAZA 5.0)

Genes assigned to this bin (1):
- PRCOL_00005000

MapMan bin: Cellular respiration > oxidative phosphorylation > alternative NAD(P)H dehydrogenase activities > type-II NAD(P)H dehydrogenase activities > NAD(P)H dehydrogenase (NDB)
Identifier: 2.4.2.1.2
Parent bin: Cellular respiration > oxidative phosphorylation > alternative NAD(P)H dehydrogenase activities > type-II NAD(P)H dehydrogenase activities
